Sulfate assimilation in Colletotrichum incanum

Class: Sulfur metabolism. Proteins placed by automatic annotation (unreviewed entries).

Member: adenylyl-sulfate kinase (EC 2.7.1.25). Genes: CI238_09814 (A0A167BA80)
  adenosine 5'-phosphosulfate + ATP = 3'-phosphoadenylyl sulfate + ADP + H(+) [RHEA:24152]
